# Lipid metabolism > sphingolipid metabolism > sphingolipid homeostasis > ceramidase activities > alkaline ceramidase (TOD1)

Organism: Manihot esculenta
Source: MapMan bin assignment (MapMan store resource 540)

Genes assigned to this bin (2):
- LOC110600710 (probable hexosyltransferase MUCI70)
- LOC110605064 (probable hexosyltransferase MUCI70)

Identifier: 5.4.6.1.3
Parent bin: Lipid metabolism > sphingolipid metabolism > sphingolipid homeostasis > ceramidase activities
